# Riboflavin metabolism - Mycobacterium kiyosense
KEGG pathway mky00740
Organism: Mycobacterium kiyosense (Prokaryotes > Bacteria > Actinomycetota > Mycobacterium)
The steps and any description are KEGG's general ones. This genome's genes are matched to them by orthology.
Only part of this genome's gene assignments is listed here.
Class: Metabolism > Metabolism of cofactors and vitamins

Riboflavin biosynthesis, plants and bacteria, GTP => riboflavin/FMN/FAD (module M00125, partly present):
(1) GTP => 2,5-Diamino-6-(5-phospho-D-ribosylamino)pyrimidin-4(3H)-one. GTP + 4 H2O <=> Formate + 2,5-Diamino-6-(5-phospho-D-ribosylamino)pyrimidin-4(3H)-one + 2 Orthophosphate (R00425, EC 3.5.4.25). Catalysed by 3,4-dihydroxy 2-butanone 4-phosphate synthase / GTP cyclohydrolase II: ribBA (IWGMT90018_35590).
(2) 2,5-Diamino-6-(5-phospho-D-ribosylamino)pyrimidin-4(3H)-one => 5-Amino-6-(5'-phosphoribosylamino)uracil. 2,5-Diamino-6-(5-phospho-D-ribosylamino)pyrimidin-4(3H)-one + H2O <=> 5-Amino-6-(5'-phosphoribosylamino)uracil + Ammonia (R03459, EC 3.5.4.26). Catalysed by diaminohydroxyphosphoribosylaminopyrimidine deaminase / 5-amino-6-(5-phosphoribosylamino)uracil reductase: ribG (IWGMT90018_35630).
(3) 5-Amino-6-(5'-phosphoribosylamino)uracil => 5-Amino-6-(5'-phospho-D-ribitylamino)uracil. 5-Amino-6-(5'-phospho-D-ribitylamino)uracil + NADP+ <=> 5-Amino-6-(5'-phosphoribosylamino)uracil + NADPH + H+ (R03458, EC 1.1.1.193). Catalysed by diaminohydroxyphosphoribosylaminopyrimidine deaminase / 5-amino-6-(5-phosphoribosylamino)uracil reductase: ribG.
(4) 5-Amino-6-(5'-phospho-D-ribitylamino)uracil => 5-Amino-6-(1-D-ribitylamino)uracil. Reaction R07280.
(5) New starting compound: D-Ribulose 5-phosphate => L-3,4-Dihydroxybutan-2-one 4-phosphate. D-Ribulose 5-phosphate <=> L-3,4-Dihydroxybutan-2-one 4-phosphate + Formate (R07281, EC 4.1.99.12). Catalysed by 3,4-dihydroxy 2-butanone 4-phosphate synthase / GTP cyclohydrolase II: ribBA.
(6) 5-Amino-6-(1-D-ribitylamino)uracil + L-3,4-Dihydroxybutan-2-one 4-phosphate => 6,7-Dimethyl-8-(D-ribityl)lumazine. 5-Amino-6-(1-D-ribitylamino)uracil + L-3,4-Dihydroxybutan-2-one 4-phosphate <=> 6,7-Dimethyl-8-(D-ribityl)lumazine + 2 H2O + Orthophosphate (R04457, EC 2.5.1.78). Catalysed by 6,7-dimethyl-8-ribityllumazine synthase: ribH (IWGMT90018_35580).
(7) 6,7-Dimethyl-8-(D-ribityl)lumazine => Riboflavin. 2 6,7-Dimethyl-8-(D-ribityl)lumazine <=> Riboflavin + 5-Amino-6-(1-D-ribitylamino)uracil (R00066, EC 2.5.1.9). Catalysed by riboflavin synthase: ribE (IWGMT90018_35600).
(8) Riboflavin => FMN. ATP + Riboflavin <=> ADP + FMN (R00549, EC 2.7.1.26). Catalysed by riboflavin kinase / FMN adenylyltransferase: ribF (IWGMT90018_39130).
(9) FMN => FAD. ATP + FMN <=> Diphosphate + FAD (R00161, EC 2.7.7.2). Catalysed by riboflavin kinase / FMN adenylyltransferase: ribF.

Further reactions:
  Reduced FMN => Dimethylbenzimidazole. Reduced FMN + Oxygen <=> Dimethylbenzimidazole + D-Erythrose 4-phosphate + H2O (R09083, EC 1.13.11.79). Catalysed by 5,6-dimethylbenzimidazole synthase: IWGMT90018_05740.
  Dimethylallyl phosphate + Reduced FMN => Prenylated FMNH2. Dimethylallyl phosphate + Reduced FMN <=> Prenylated FMNH2 + Orthophosphate (R11225, EC 2.5.1.129). Catalysed by flavin prenyltransferase: IWGMT90018_31140.
